Guanine degradation in Parazoarcus communis SWub3 = DSM 12120

Class: Purine metabolism. Proteins placed by automatic annotation (unreviewed entries).

Sub-pathway: xanthine from guanine
Step 1 of 1: guanine deaminase (EC 3.5.4.3). Genes: guaD (DNK49_14700, A0A323UT96)
  guanine + H2O + H(+) = xanthine + NH4(+) [RHEA:14665]
